Acetoin degradation in Gracilibacillus salitolerans

Class: Ketone degradation. Proteins placed by automatic annotation (unreviewed entries).

Other members. Genes: GI584_15385 (A0A5Q2TK84)
